# Protein modification > glycosylation > N-linked glycosylation > dolichol-phosphate-linked oligosaccharide precursor assembly > alpha-1,2-mannosyltransferase (ALG11)

Organism: Punica granatum
Source: MapMan bin assignment (PLAZA 5.0)

Genes assigned to this bin (1):
- PGR142G3177

Identifier: 18.1.1.4.5
Parent bin: Protein modification > glycosylation > N-linked glycosylation > dolichol-phosphate-linked oligosaccharide precursor assembly
